Fatty Acid Degradation in Ornithinibacillus halophilus IBRC M 10683
Subsystem of EMBL GEMs Ornithinibacillus halophilus IBRC M 10683, a genome-scale metabolic model of Ornithinibacillus halophilus IBRC M 10683. It holds 3 reactions and 8 genes.
The model file names no subsystems; reactions are grouped by the subsystem or pathway that their identifiers have in BiGG, VMH, KEGG or MetaCyc, so a group may be only a fragment of its pathway.

- Crotonoyl-CoA + H+ + NADH -> Butanoyl-CoA + NAD+ in the cytosol. Acyl-CoA dehydrogenase (butanoyl-CoA) (EC 1.3.99.2), encoded by WP_072887173.1 or WP_072888836.1 or WP_072891000.1 or WP_072891602.1 or WP_072891603.1.
- H+ + Trans-Hex-2-enoyl-CoA + NADH -> Hexanoyl-CoA (n-C6:0CoA) + NAD+ in the cytosol. Acyl-CoA dehydrogenase (hexanoyl-CoA) (EC 1.3.1.44), encoded by WP_072891602.1 or WP_072891603.1.
- ATP + CoA + Tetradecanoate (n-C14:0) -> AMP + Diphosphate + Tetradecanoyl-CoA (n-C14:0CoA) in the cytosol. Fatty acid  CoA ligase  tetradecanoate, encoded by WP_072890327.1 or WP_072891806.1 or WP_072891906.1.

Genes: WP_072887173.1, WP_072888836.1, WP_072891000.1, WP_072891602.1, WP_072891603.1, WP_072890327.1, WP_072891806.1, WP_072891906.1